Pyrimidine metabolism - Dactylosporangium sp. AC04546
KEGG pathway dact00240
Organism: Dactylosporangium sp. AC04546 (Prokaryotes > Bacteria > Actinomycetota > Dactylosporangium)
Derived from the reference map by orthology, which does not show that the pathway is active here.
Only part of this genome's gene assignments is listed here.
Class: Metabolism > Nucleotide metabolism

## Pyrimidine deoxyribonucleotide biosynthesis, UDP => dTTP (module M00938, complete in this genome)
(1) UDP => dUDP. Reaction R02018.
(2) dUDP <=> dUTP. Reaction R02331.
(3) dUTP => dUMP. dUTP + H2O <=> dUMP + Diphosphate (R02100, EC 3.6.1.23). Catalysed by dUTP diphosphatase: dut (KZZ52_08515).
(4) dUMP => dTMP. 5,10-Methylenetetrahydrofolate + dUMP + NADPH + H+ <=> Tetrahydrofolate + dTMP + NADP+ (R06613, EC 2.1.1.148). Catalysed by thymidylate synthase (FAD): thyX (KZZ52_07985).
(5) dTMP => dTDP. ATP + dTMP <=> ADP + dTDP (R02094, EC 2.7.4.9). Catalysed by dTMP kinase: tmk (KZZ52_03350).
(6) dTDP <=> dTTP. Reaction R02093.

## Further reactions
5,6-Dihydrouracil <=> 3-Ureidopropionate. 5,6-Dihydrouracil + H2O <=> 3-Ureidopropionate (R02269, EC 3.5.2.2). Catalysed by dihydropyrimidinase: hydA (KZZ52_11925).
(R)-5,6-Dihydrothymine <=> (R)-3-Ureidoisobutyrate. (R)-5,6-Dihydrothymine + H2O <=> (R)-3-Ureidoisobutyrate (R03055, EC 3.5.2.2). Catalysed by dihydropyrimidinase: hydA.
L-Glutamine => Carbamoyl phosphate. 2 ATP + L-Glutamine + HCO3- + H2O <=> 2 ADP + Orthophosphate + L-Glutamate + Carbamoyl phosphate (R00575, EC 6.3.5.5). Catalysed by carbamoyl-phosphate synthase large subunit: carB (KZZ52_48190); carbamoyl-phosphate synthase small subunit: carA (KZZ52_48195).
Orotate + 5-Phospho-alpha-D-ribose 1-diphosphate <=> Orotidine 5'-phosphate. Orotidine 5'-phosphate + Diphosphate <=> Orotate + 5-Phospho-alpha-D-ribose 1-diphosphate (R01870, EC 2.4.2.10). Catalysed by orotate phosphoribosyltransferase: pyrE (KZZ52_59750).
Orotidine 5'-phosphate => UMP. Orotidine 5'-phosphate <=> UMP + CO2 (R00965, EC 4.1.1.23). Catalysed by orotidine-5'-phosphate decarboxylase: pyrF (KZZ52_48180).
UMP <=> UDP. ATP + UMP <=> ADP + UDP (R00158, EC 2.7.4.22). Catalysed by uridylate kinase: pyrH (KZZ52_07695).
Uracil => UMP. UMP + Diphosphate <=> Uracil + 5-Phospho-alpha-D-ribose 1-diphosphate (R00966, EC 2.4.2.9). Catalysed by uracil phosphoribosyltransferase: upp (KZZ52_04855); pyrimidine operon attenuation protein / uracil phosphoribosyltransferase: pyrR (KZZ52_48210).
Uridine => UMP. ATP + Uridine <=> ADP + UMP (R00964, EC 2.7.1.48). Catalysed by uridine kinase: KZZ52_20725.
Uridine => UMP. UTP + Uridine <=> UDP + UMP (R00967). Catalysed by uridine kinase: KZZ52_20725.
Uridine => UMP. GTP + Uridine <=> GDP + UMP (R00968, EC 2.7.1.48). Catalysed by uridine kinase: KZZ52_20725.
Uridine => UMP. ITP + Uridine <=> IDP + UMP (R00970). Catalysed by uridine kinase: KZZ52_20725.
Uridine => UMP. dGTP + Uridine <=> dGDP + UMP (R01880). Catalysed by uridine kinase: KZZ52_20725.
Uridine => UMP. dTTP + Uridine <=> dTDP + UMP (R02097). Catalysed by uridine kinase: KZZ52_20725.
Uridine => UMP. dCTP + Uridine <=> dCDP + UMP (R02327). Catalysed by uridine kinase: KZZ52_20725.
Uridine => UMP. dUTP + Uridine <=> dUDP + UMP (R02332). Catalysed by uridine kinase: KZZ52_20725.
dUMP => dUDP. ATP + dUMP <=> ADP + dUDP (R02098, EC 2.7.4.9). Catalysed by dTMP kinase: tmk.
Deoxyuridine <=> Uracil. Deoxyuridine + Orthophosphate <=> Uracil + 2-Deoxy-D-ribose 1-phosphate (R02484, EC 2.4.2.4). Catalysed by thymidine phosphorylase: KZZ52_04785.
Thymidine <=> Thymine + 2-Deoxy-D-ribose 1-phosphate. Thymidine + Orthophosphate <=> Thymine + 2-Deoxy-D-ribose 1-phosphate (R01570, EC 2.4.2.4). Catalysed by thymidine phosphorylase: KZZ52_04785.
Cytidine => CMP. ATP + Cytidine <=> ADP + CMP (R00513, EC 2.7.1.48). Catalysed by uridine kinase: KZZ52_20725.
Cytidine => CMP. UTP + Cytidine <=> UDP + CMP (R00516). Catalysed by uridine kinase: KZZ52_20725.
dCTP => dUTP. dCTP + H2O <=> dUTP + Ammonia (R02325, EC 3.5.4.13). Catalysed by dCTP deaminase: dcd (KZZ52_00350).
Cytidine => CMP. GTP + Cytidine <=> GDP + CMP (R00517, EC 2.7.1.48). Catalysed by uridine kinase: KZZ52_20725.
Cytidine => CMP. dATP + Cytidine <=> dADP + CMP (R01548). Catalysed by uridine kinase: KZZ52_20725.
Cytidine => CMP. dGTP + Cytidine <=> dGDP + CMP (R02091). Catalysed by uridine kinase: KZZ52_20725.
Cytidine => CMP. dCTP + Cytidine <=> dCDP + CMP (R02371). Catalysed by uridine kinase: KZZ52_20725.
Cytidine => CMP. dUTP + Cytidine <=> dUDP + CMP (R02372). Catalysed by uridine kinase: KZZ52_20725.

## Modules complete in this genome
Pyrimidine deoxyribonucleotide biosynthesis, UDP => dTTP (M00938)
